Lipopolysaccharide biosynthesis in Porphyromonas catoniae ATCC 51270

Class: Bacterial outer membrane biogenesis. Proteins placed by automatic annotation (unreviewed entries).

Member: 3-deoxy-8-phosphooctulonate synthase (EC 2.5.1.55). Genes: kdsA (HMPREF0636_0445, Z4WVK4)
  D-arabinose 5-phosphate + phosphoenolpyruvate + H2O = 3-deoxy-alpha-D-manno-2-octulosonate-8-phosphate + phosphate [RHEA:14053]
